Path2Models BMID000000140496: Pentose and glucuronate interconversions
Organism: Ciona intestinalis
11 reactions and 10 genes.
The model assigns no subsystems; reactions are grouped by the KEGG pathway of their KEGG reaction, so a group may be only a fragment of its pathway. Arrows are two-way because the pipeline did not curate directions.

1. D-Ribulose-5-phosphate 3-epimerase, EC 5.1.3.1
   D-xylulose 5-phosphate(2-) ⇌ D-ribulose 5-phosphate(2-)  (intracellular)
   Genes: LOC100177250

2. ATP:D-xylulose 5-phosphotransferase, EC 2.7.1.17
   H(+) + D-xylulose 5-phosphate(2-) + ADP ⇌ ATP + D-Xylulose  (intracellular)
   Genes: LOC100185189

3. D-xylose aldose-ketose-isomerase, EC 5.3.1.5
   D-xylose ⇌ D-Xylulose  (intracellular)
   Genes: LOC100179799

4. L-Arabitol:NADP+ 1-oxidoreductase, EC 1.1.1.21
   H(+) + L-arabinopyranose + NADPH ⇌ NADP(+) + L-arabinitol  (intracellular)
   Genes: LOC100176226

5. L-Arabitol:NAD+ 1-oxidoreductase, EC 1.1.1.21
   H(+) + NADH(2-) + L-arabinopyranose ⇌ NAD(+) + L-arabinitol  (intracellular)
   Genes: LOC100176226

6. L-Gulonate:NAD+ 3-oxidoreductase, EC 1.1.1.45
   L-gulonate + NAD(+) ⇌ H(+) + NADH(2-) + 3-dehydro-L-gulonate  (intracellular)
   Genes: LOC100176260

7. UDP-glucose:NAD+ 6-oxidoreductase, EC 1.1.1.22
   H2O + UDP-D-glucose(2-) + 2 NAD(+) ⇌ 3 H(+) + 2 NADH(2-) + UDP-alpha-D-glucuronate(3-)  (intracellular)
   Genes: LOC100178373

8. xylitol:NADP+ oxidoreductase, EC 1.1.1.21, 1.1.1.307
   H(+) + D-xylose + NADPH ⇌ NADP(+) + xylitol  (intracellular)
   Genes: LOC100176226

9. D-xylose:NADP+ 1-oxidoreductase, EC 1.1.1.179, 1.1.1.47, 1.3.1.20
   H(+) + D-xylono-1,5-lactone + NADPH ⇌ D-xylose + NADP(+)  (intracellular)
   Genes: LOC100186038

10. 2,5-dioxopentanoate:NADP+ 5-oxidoreductase, EC 1.2.1.-, 1.2.1.26, 1.2.1.3
   H2O + NADP(+) + 2,5-dioxopentanoate ⇌ 2 H(+) + 2-oxoglutarate + NADPH  (intracellular)
   Genes: LOC100175301 or LOC100183764

11. UTP:alpha-D-glucose-1-phosphate uridylyltransferase, EC 2.7.7.9
   H(+) + diphosphate(3-) + UDP-D-glucose(2-) ⇌ H(+) + UTP (3-) + alpha-D-glucose 1-phosphate(2-)  (intracellular)
   Genes: 100186099